Gut microbiome atlas model msp_1072: Thiamine metabolism
Organism: unclassified Christensenellaceae-Catabacteriaceae (metagenomic species pangenome msp_1072)
8 reactions.
The model file names no subsystems; reactions are grouped by the subsystem or pathway that their identifiers have in BiGG, VMH, KEGG or MetaCyc, so a group may be only a fragment of its pathway.

reaction | equation | compartment | EC | gene rule | PMID
ATP:4-amino-5-hydroxymethyl-2-methylpyrimidine 5-phosphotransferase | ATP + Toxopyrimidine → ADP + 4-Amino-5-phosphomethyl-2-methylpyrimidine | cytosol | 2.7.1.49 | - | -
ATP:4-amino-2-methyl-5-phosphomethylpyrimidine phosphotransferase | ATP + 4-Amino-5-phosphomethyl-2-methylpyrimidine ⇌ ADP + 4-Amino-2-methyl-5-diphosphomethylpyrimidine | cytosol | 2.7.4.7 | - | -
2-Methyl-4-amino-5-hydroxymethylpyrimidine-diphosphate:4-methyl-5- | H+ + 4-Methyl-5--2-phosphoethyl-thiazole + 4-Amino-2-methyl-5-diphosphomethylpyrimidine ⇌ PPi + Thiamine phosphate | cytosol | 2.5.1.3 | - | -
thiamin phosphatase, extracellular | H2O + Thiamine phosphate → Phosphate + H+ + Thiamin | cytosol | 3.1.3.-, 3.1.3.2 | - | -
ATP:thiamin pyrophosphotransferase | ATP + Thiamin → AMP + TPP | cytosol | 2.7.6.2 | - | -
ATP:thiamin pyrophosphotransferase | ATP + TPP ⇌ ADP + Thiamin triphosphate | cytosol | 2.7.4.15, 2.7.6.2 | - | -
1-Deoxy-D-xylulose-5-phosphate pyruvate-lyase (carboxylating) | Pyruvate + H+ + Glyceraldehyde3-phosphate → CO2 + 1-deoxy-D-xylulose5-phosphate | cytosol | 2.2.1.7 | - | -
L-cysteine:[ThiI] sulfurtransferase | L-Cysteine + C15811 ⇌ L-Alanine + C15812 | cytosol | 2.8.1.7 | - | -